Organism: Dyadobacter soli. Proteins placed by automatic annotation (unreviewed entries).

Other members. Genes: SAMN04487996_12941 (A0A1G7ZWY2)

Pathway: UMP biosynthesis via salvage pathway (pyrimidine metabolism) in Dyadobacter soli.
